Amino acid metabolism > biosynthesis > glutamate family > glutamate-derived amino acids > arginine
Ceratophyllum demersum, MapMan bin assignment (PLAZA 5.0)

Identifier: 4.1.1.1.2
Parent bin: Amino acid metabolism > biosynthesis > glutamate family > glutamate-derived amino acids
Child terms with annotated genes: Amino acid metabolism > biosynthesis > glutamate family > glutamate-derived amino acids > arginine > carbamoyl phosphate synthetase heterodimer (4); Amino acid metabolism > biosynthesis > glutamate family > glutamate-derived amino acids > arginine > ornithine carbamoyltransferase (2); Amino acid metabolism > biosynthesis > glutamate family > glutamate-derived amino acids > arginine > argininosuccinate synthetase (1); Amino acid metabolism > biosynthesis > glutamate family > glutamate-derived amino acids > arginine > argininosuccinate lyase (2)

Amino acid metabolism > biosynthesis > glutamate family > glutamate-derived amino acids > arginine > carbamoyl phosphate synthetase heterodimer (4):
- CDE02G3666
- CDE02G3705
- CDE08G0949
- CDE09G1207

Amino acid metabolism > biosynthesis > glutamate family > glutamate-derived amino acids > arginine > ornithine carbamoyltransferase (2):
CDE02G4169, CDE06G1278

Amino acid metabolism > biosynthesis > glutamate family > glutamate-derived amino acids > arginine > argininosuccinate synthetase (1):
CDE09G1413

Amino acid metabolism > biosynthesis > glutamate family > glutamate-derived amino acids > arginine > argininosuccinate lyase (2):
- CDE02G0818
- CDE01G0047
